# Protein homeostasis > proteolysis > metallopeptidase activities > aminopeptidase activities > M17-class leucyl aminopeptidase (LAP)

Organism: Physcomitrium patens
Source: MapMan bin assignment (PLAZA 5.0)

Genes assigned to this bin (3):
- LOC112287623 (leucine aminopeptidase 1)
- LOC112295126 (leucine aminopeptidase 1)
- Pp3s30_790

Identifier: 19.4.5.6.3
Parent bin: Protein homeostasis > proteolysis > metallopeptidase activities > aminopeptidase activities
